Organism: Scleropages formosus. Proteins placed by automatic annotation (unreviewed entries).

Member: diacylglycerol kinase (ATP) (EC 2.7.1.107); ceramide kinase (EC 2.7.1.138); acylglycerol kinase (EC 2.7.1.94). Genes: agk (A0A8C9RI76)
  1,2-di-(9Z-octadecenoyl)-sn-glycerol + ATP = 1,2-di-(9Z-octadecenoyl)-sn-glycero-3-phosphate + ADP + H(+) [RHEA:40327]
  a 1,2-diacyl-sn-glycerol + ATP = a 1,2-diacyl-sn-glycero-3-phosphate + ADP + H(+) [RHEA:10272]
  an N-acylsphing-4-enine + ATP = an N-acylsphing-4-enine 1-phosphate + ADP + H(+) [RHEA:17929]
  1-(9Z-octadecenoyl)-sn-glycerol + ATP = 1-(9Z-octadecenoyl)-sn-glycero-3-phosphate + ADP + H(+) [RHEA:41079]
  a 2-acylglycerol + ATP = a 2-acyl-sn-glycerol 3-phosphate + ADP + H(+) [RHEA:39847]
  1-hexadecanoyl-sn-glycerol + ATP = 1-hexadecanoyl-sn-glycero-3-phosphate + ADP + H(+) [RHEA:43308]
  N-(hexanoyl)sphing-4-enine + ATP = N-hexanoylsphing-4-enine 1-phosphate + ADP + H(+) [RHEA:43312]
  2-(5Z,8Z,11Z,14Z-eicosatetraenoyl)-glycerol + ATP = 2-(5Z,8Z,11Z,14Z-eicosatetraenoyl)-sn-glycero-3-phosphate + ADP + H(+) [RHEA:43316]
  a monoacylglycerol + ATP = a monoacyl-sn-glycero-3-phosphate + ADP + H(+) [RHEA:19293]
  a 1-acyl-sn-glycerol + ATP = a 1-acyl-sn-glycero-3-phosphate + ADP + H(+) [RHEA:33747]
  1-(5Z,8Z,11Z,14Z-eicosatetraenoyl)-sn-glycerol + ATP = 1-(5Z,8Z,11Z,14Z-eicosatetraenoyl)-sn-glycero-3-phosphate + ADP + H(+) [RHEA:43328]
Member: diacylglycerol kinase (ATP) (EC 2.7.1.107); acylglycerol kinase (EC 2.7.1.94); ceramide kinase (EC 2.7.1.138). Genes: agk (A0A8C9RI37)
  1,2-di-(9Z-octadecenoyl)-sn-glycerol + ATP = 1,2-di-(9Z-octadecenoyl)-sn-glycero-3-phosphate + ADP + H(+) [RHEA:40327]
  a 1,2-diacyl-sn-glycerol + ATP = a 1,2-diacyl-sn-glycero-3-phosphate + ADP + H(+) [RHEA:10272]
  a monoacylglycerol + ATP = a monoacyl-sn-glycero-3-phosphate + ADP + H(+) [RHEA:19293]
  a 1-acyl-sn-glycerol + ATP = a 1-acyl-sn-glycero-3-phosphate + ADP + H(+) [RHEA:33747]
  1-(5Z,8Z,11Z,14Z-eicosatetraenoyl)-sn-glycerol + ATP = 1-(5Z,8Z,11Z,14Z-eicosatetraenoyl)-sn-glycero-3-phosphate + ADP + H(+) [RHEA:43328]
  a 2-acylglycerol + ATP = a 2-acyl-sn-glycerol 3-phosphate + ADP + H(+) [RHEA:39847]
  an N-acylsphing-4-enine + ATP = an N-acylsphing-4-enine 1-phosphate + ADP + H(+) [RHEA:17929]
  1-(9Z-octadecenoyl)-sn-glycerol + ATP = 1-(9Z-octadecenoyl)-sn-glycero-3-phosphate + ADP + H(+) [RHEA:41079]
  1-hexadecanoyl-sn-glycerol + ATP = 1-hexadecanoyl-sn-glycero-3-phosphate + ADP + H(+) [RHEA:43308]
  N-(hexanoyl)sphing-4-enine + ATP = N-hexanoylsphing-4-enine 1-phosphate + ADP + H(+) [RHEA:43312]
  2-(5Z,8Z,11Z,14Z-eicosatetraenoyl)-glycerol + ATP = 2-(5Z,8Z,11Z,14Z-eicosatetraenoyl)-sn-glycero-3-phosphate + ADP + H(+) [RHEA:43316]
Member: diacylglycerol kinase (ATP) (EC 2.7.1.107); acylglycerol kinase (EC 2.7.1.94); ceramide kinase (EC 2.7.1.138). Genes: agk (A0A8C9TQS8)
  1,2-di-(9Z-octadecenoyl)-sn-glycerol + ATP = 1,2-di-(9Z-octadecenoyl)-sn-glycero-3-phosphate + ADP + H(+) [RHEA:40327]
  a 1,2-diacyl-sn-glycerol + ATP = a 1,2-diacyl-sn-glycero-3-phosphate + ADP + H(+) [RHEA:10272]
  a 1-acyl-sn-glycerol + ATP = a 1-acyl-sn-glycero-3-phosphate + ADP + H(+) [RHEA:33747]
  1-(5Z,8Z,11Z,14Z-eicosatetraenoyl)-sn-glycerol + ATP = 1-(5Z,8Z,11Z,14Z-eicosatetraenoyl)-sn-glycero-3-phosphate + ADP + H(+) [RHEA:43328]
  a monoacylglycerol + ATP = a monoacyl-sn-glycero-3-phosphate + ADP + H(+) [RHEA:19293]
  a 2-acylglycerol + ATP = a 2-acyl-sn-glycerol 3-phosphate + ADP + H(+) [RHEA:39847]
  an N-acylsphing-4-enine + ATP = an N-acylsphing-4-enine 1-phosphate + ADP + H(+) [RHEA:17929]
  1-(9Z-octadecenoyl)-sn-glycerol + ATP = 1-(9Z-octadecenoyl)-sn-glycero-3-phosphate + ADP + H(+) [RHEA:41079]
  1-hexadecanoyl-sn-glycerol + ATP = 1-hexadecanoyl-sn-glycero-3-phosphate + ADP + H(+) [RHEA:43308]
  N-(hexanoyl)sphing-4-enine + ATP = N-hexanoylsphing-4-enine 1-phosphate + ADP + H(+) [RHEA:43312]
  2-(5Z,8Z,11Z,14Z-eicosatetraenoyl)-glycerol + ATP = 2-(5Z,8Z,11Z,14Z-eicosatetraenoyl)-sn-glycero-3-phosphate + ADP + H(+) [RHEA:43316]
Member: diacylglycerol kinase (ATP) (EC 2.7.1.107). Genes: dgki (A0A8C9T496), DGKZ (A0A8C9T6T3)
  1,2-di-(9Z-octadecenoyl)-sn-glycerol + ATP = 1,2-di-(9Z-octadecenoyl)-sn-glycero-3-phosphate + ADP + H(+) [RHEA:40327]
  a 1,2-diacyl-sn-glycerol + ATP = a 1,2-diacyl-sn-glycero-3-phosphate + ADP + H(+) [RHEA:10272]
  1-octadecanoyl-2-(5Z,8Z,11Z,14Z-eicosatetraenoyl)-sn-glycerol + ATP = 1-octadecanoyl-2-(5Z,8Z,11Z,14Z-eicosatetraenoyl)-sn-glycero-3-phosphate + ADP + H(+) [RHEA:40323]
Member: diacylglycerol kinase (ATP) (EC 2.7.1.107). Genes: DGKA (A0A8C9S3F2), LOC108926507 (A0A8C9T2C2), dgkb (A0A8C9TPX5), dgkaa (A0A8C9U4Q4)
  1,2-di-(9Z-octadecenoyl)-sn-glycerol + ATP = 1,2-di-(9Z-octadecenoyl)-sn-glycero-3-phosphate + ADP + H(+) [RHEA:40327]
  a 1,2-diacyl-sn-glycerol + ATP = a 1,2-diacyl-sn-glycero-3-phosphate + ADP + H(+) [RHEA:10272]
  1-octadecanoyl-2-(5Z,8Z,11Z,14Z-eicosatetraenoyl)-sn-glycerol + ATP = 1-octadecanoyl-2-(5Z,8Z,11Z,14Z-eicosatetraenoyl)-sn-glycero-3-phosphate + ADP + H(+) [RHEA:40323]
  1,2-didecanoyl-sn-glycerol + ATP = 1,2-didecanoyl-sn-glycero-3-phosphate + ADP + H(+) [RHEA:43428]
Member: diacylglycerol kinase (ATP) (EC 2.7.1.107); alkylglycerol kinase (EC 2.7.1.93). Genes: dgkaa (A0A8C9SDY7)
  1,2-di-(9Z-octadecenoyl)-sn-glycerol + ATP = 1,2-di-(9Z-octadecenoyl)-sn-glycero-3-phosphate + ADP + H(+) [RHEA:40327]
  a 1,2-diacyl-sn-glycerol + ATP = a 1,2-diacyl-sn-glycero-3-phosphate + ADP + H(+) [RHEA:10272]
  1-octadecanoyl-2-(5Z,8Z,11Z,14Z-eicosatetraenoyl)-sn-glycerol + ATP = 1-octadecanoyl-2-(5Z,8Z,11Z,14Z-eicosatetraenoyl)-sn-glycero-3-phosphate + ADP + H(+) [RHEA:40323]
  1,2-didecanoyl-sn-glycerol + ATP = 1,2-didecanoyl-sn-glycero-3-phosphate + ADP + H(+) [RHEA:43428]
  a 1-O-alkyl-sn-glycerol + ATP = a 1-O-alkyl-sn-glycero-3-phosphate + ADP + H(+) [RHEA:16937]
  1-O-hexadecyl-sn-glycerol + ATP = 1-O-hexadecyl-sn-glycero-3-phosphate + ADP + H(+) [RHEA:41672]
  1-O-alkyl-2-acyl-sn-glycerol + ATP = 1-O-alkyl-2-acyl-sn-glycero-3-phosphate + ADP + H(+) [RHEA:44072]
  1-O-hexadecyl-2-acetyl-sn-glycerol + ATP = 1-O-hexadecyl-2-acetyl-sn-glycero-3-phosphate + ADP + H(+) [RHEA:41676]
  1-O-hexadecyl-2-(5Z,8Z,11Z,14Z-eicosatetraenoyl)-sn-glycerol + ATP = 1-O-hexadecyl-2-(5Z,8Z,11Z,14Z-eicosatetraenoyl)-sn-glycero-3-phosphate + ADP + H(+) [RHEA:40403]
  1-hexadecanoyl-2-(9Z-octadecenoyl)-sn-glycerol + ATP = 1-hexadecanoyl-2-(9Z-octadecenoyl)-sn-glycero-3-phosphate + ADP + H(+) [RHEA:43416]
  1-O-hexadecyl-2-(9Z-octadecenoyl)-sn-glycerol + ATP = 1-O-hexadecyl-2-(9Z-octadecenoyl)-sn-glycero-3-phosphate + ADP + H(+) [RHEA:40407]
  2-(9Z-octadecenoyl)-glycerol + ATP = 2-(9Z-octadecenoyl)-sn-glycero-3-phosphate + ADP + H(+) [RHEA:63328]
  1,2-dihexadecanoyl-sn-glycerol + ATP = 1,2-dihexadecanoyl-sn-glycero-3-phosphate + ADP + H(+) [RHEA:63324]
Member: diacylglycerol kinase (ATP) (EC 2.7.1.107); alkylglycerol kinase (EC 2.7.1.93). Genes: DGKZ (A0A8C9TVM8)
  1,2-di-(9Z-octadecenoyl)-sn-glycerol + ATP = 1,2-di-(9Z-octadecenoyl)-sn-glycero-3-phosphate + ADP + H(+) [RHEA:40327]
  a 1,2-diacyl-sn-glycerol + ATP = a 1,2-diacyl-sn-glycero-3-phosphate + ADP + H(+) [RHEA:10272]
  1-octadecanoyl-2-(5Z,8Z,11Z,14Z-eicosatetraenoyl)-sn-glycerol + ATP = 1-octadecanoyl-2-(5Z,8Z,11Z,14Z-eicosatetraenoyl)-sn-glycero-3-phosphate + ADP + H(+) [RHEA:40323]
  1,2-didecanoyl-sn-glycerol + ATP = 1,2-didecanoyl-sn-glycero-3-phosphate + ADP + H(+) [RHEA:43428]
  a 1-O-alkyl-sn-glycerol + ATP = a 1-O-alkyl-sn-glycero-3-phosphate + ADP + H(+) [RHEA:16937]
  1-O-alkyl-2-acyl-sn-glycerol + ATP = 1-O-alkyl-2-acyl-sn-glycero-3-phosphate + ADP + H(+) [RHEA:44072]
  1-O-hexadecyl-sn-glycerol + ATP = 1-O-hexadecyl-sn-glycero-3-phosphate + ADP + H(+) [RHEA:41672]
  1-O-hexadecyl-2-acetyl-sn-glycerol + ATP = 1-O-hexadecyl-2-acetyl-sn-glycero-3-phosphate + ADP + H(+) [RHEA:41676]
  1-O-hexadecyl-2-(5Z,8Z,11Z,14Z-eicosatetraenoyl)-sn-glycerol + ATP = 1-O-hexadecyl-2-(5Z,8Z,11Z,14Z-eicosatetraenoyl)-sn-glycero-3-phosphate + ADP + H(+) [RHEA:40403]
  1-hexadecanoyl-2-(9Z-octadecenoyl)-sn-glycerol + ATP = 1-hexadecanoyl-2-(9Z-octadecenoyl)-sn-glycero-3-phosphate + ADP + H(+) [RHEA:43416]
  1-O-hexadecyl-2-(9Z-octadecenoyl)-sn-glycerol + ATP = 1-O-hexadecyl-2-(9Z-octadecenoyl)-sn-glycero-3-phosphate + ADP + H(+) [RHEA:40407]
  1-hexadecanoyl-2-(5Z,8Z,11Z,14Z-eicosatetraenoyl)-sn-glycerol + ATP = 1-hexadecanoyl-2-(5Z,8Z,11Z,14Z-eicosatetraenoyl)-sn-glycero-3-phosphate + ADP + H(+) [RHEA:40335]
  1-eicosanoyl-2-(5Z,8Z,11Z,14Z)-eicosatetraenoyl-sn-glycerol + ATP = 1-eicosanoyl-2-(5Z,8Z,11Z,14Z)-eicosatetraenoyl-sn-glycero-3-phosphate + ADP + H(+) [RHEA:40331]
  1,2-di-(5Z,8Z,11Z,14Z)-eicosatetraenoyl-sn-glycerol + ATP = 1,2-di-(5Z,8Z,11Z,14Z)-eicosatetraenoyl-sn-glycero-3-phosphate + ADP + H(+) [RHEA:40351]
  1,2-ditetradecanoyl-sn-glycerol + ATP = 1,2-ditetradecanoyl-sn-glycero-3-phosphate + ADP + H(+) [RHEA:43444]
  1-octadecanoyl-2-(4Z,7Z,10Z,13Z,16Z,19Z-docosahexaenoyl)-sn-glycerol + ATP = 1-octadecanoyl-2-(4Z,7Z,10Z,13Z,16Z,19Z-docosahexaenoyl)-sn-glycero-3-phosphate + ADP + H(+) [RHEA:40359]
  1-(9Z-octadecenoyl)-2-hexadecanoyl-sn-glycerol + ATP = 1-(9Z)-octadecenoyl-2-hexadecanoyl-sn-glycero-3-phosphate + ADP + H(+) [RHEA:43420]
  1-octadecanoyl-2-(9Z-octadecenoyl)-sn-glycerol + ATP = 1-octadecanoyl-2-(9Z-octadecenoyl)-sn-glycero-3-phosphate + ADP + H(+) [RHEA:43424]
Member: diacylglycerol kinase (ATP) (EC 2.7.1.107); alkylglycerol kinase (EC 2.7.1.93). Genes: dgkz (A0A8C9SCY3)
  1,2-di-(9Z-octadecenoyl)-sn-glycerol + ATP = 1,2-di-(9Z-octadecenoyl)-sn-glycero-3-phosphate + ADP + H(+) [RHEA:40327]
  a 1,2-diacyl-sn-glycerol + ATP = a 1,2-diacyl-sn-glycero-3-phosphate + ADP + H(+) [RHEA:10272]
  1-octadecanoyl-2-(5Z,8Z,11Z,14Z-eicosatetraenoyl)-sn-glycerol + ATP = 1-octadecanoyl-2-(5Z,8Z,11Z,14Z-eicosatetraenoyl)-sn-glycero-3-phosphate + ADP + H(+) [RHEA:40323]
  1,2-didecanoyl-sn-glycerol + ATP = 1,2-didecanoyl-sn-glycero-3-phosphate + ADP + H(+) [RHEA:43428]
  a 1-O-alkyl-sn-glycerol + ATP = a 1-O-alkyl-sn-glycero-3-phosphate + ADP + H(+) [RHEA:16937]
  1-O-alkyl-2-acyl-sn-glycerol + ATP = 1-O-alkyl-2-acyl-sn-glycero-3-phosphate + ADP + H(+) [RHEA:44072]
  1-O-hexadecyl-sn-glycerol + ATP = 1-O-hexadecyl-sn-glycero-3-phosphate + ADP + H(+) [RHEA:41672]
  1-O-hexadecyl-2-acetyl-sn-glycerol + ATP = 1-O-hexadecyl-2-acetyl-sn-glycero-3-phosphate + ADP + H(+) [RHEA:41676]
  1-O-hexadecyl-2-(5Z,8Z,11Z,14Z-eicosatetraenoyl)-sn-glycerol + ATP = 1-O-hexadecyl-2-(5Z,8Z,11Z,14Z-eicosatetraenoyl)-sn-glycero-3-phosphate + ADP + H(+) [RHEA:40403]
  1-hexadecanoyl-2-(9Z-octadecenoyl)-sn-glycerol + ATP = 1-hexadecanoyl-2-(9Z-octadecenoyl)-sn-glycero-3-phosphate + ADP + H(+) [RHEA:43416]
  1-O-hexadecyl-2-(9Z-octadecenoyl)-sn-glycerol + ATP = 1-O-hexadecyl-2-(9Z-octadecenoyl)-sn-glycero-3-phosphate + ADP + H(+) [RHEA:40407]
  1-hexadecanoyl-2-(5Z,8Z,11Z,14Z-eicosatetraenoyl)-sn-glycerol + ATP = 1-hexadecanoyl-2-(5Z,8Z,11Z,14Z-eicosatetraenoyl)-sn-glycero-3-phosphate + ADP + H(+) [RHEA:40335]
  1,2-di-(5Z,8Z,11Z,14Z)-eicosatetraenoyl-sn-glycerol + ATP = 1,2-di-(5Z,8Z,11Z,14Z)-eicosatetraenoyl-sn-glycero-3-phosphate + ADP + H(+) [RHEA:40351]
  1-eicosanoyl-2-(5Z,8Z,11Z,14Z)-eicosatetraenoyl-sn-glycerol + ATP = 1-eicosanoyl-2-(5Z,8Z,11Z,14Z)-eicosatetraenoyl-sn-glycero-3-phosphate + ADP + H(+) [RHEA:40331]
  1-(9Z-octadecenoyl)-2-hexadecanoyl-sn-glycerol + ATP = 1-(9Z)-octadecenoyl-2-hexadecanoyl-sn-glycero-3-phosphate + ADP + H(+) [RHEA:43420]
  1-octadecanoyl-2-(9Z-octadecenoyl)-sn-glycerol + ATP = 1-octadecanoyl-2-(9Z-octadecenoyl)-sn-glycero-3-phosphate + ADP + H(+) [RHEA:43424]
  1,2-ditetradecanoyl-sn-glycerol + ATP = 1,2-ditetradecanoyl-sn-glycero-3-phosphate + ADP + H(+) [RHEA:43444]
  1-octadecanoyl-2-(4Z,7Z,10Z,13Z,16Z,19Z-docosahexaenoyl)-sn-glycerol + ATP = 1-octadecanoyl-2-(4Z,7Z,10Z,13Z,16Z,19Z-docosahexaenoyl)-sn-glycero-3-phosphate + ADP + H(+) [RHEA:40359]
Member: diacylglycerol kinase (ATP) (EC 2.7.1.107); alkylglycerol kinase (EC 2.7.1.93). Genes: dgkz (A0A8C9U6Y5)
  1,2-di-(9Z-octadecenoyl)-sn-glycerol + ATP = 1,2-di-(9Z-octadecenoyl)-sn-glycero-3-phosphate + ADP + H(+) [RHEA:40327]
  a 1,2-diacyl-sn-glycerol + ATP = a 1,2-diacyl-sn-glycero-3-phosphate + ADP + H(+) [RHEA:10272]
  1-octadecanoyl-2-(5Z,8Z,11Z,14Z-eicosatetraenoyl)-sn-glycerol + ATP = 1-octadecanoyl-2-(5Z,8Z,11Z,14Z-eicosatetraenoyl)-sn-glycero-3-phosphate + ADP + H(+) [RHEA:40323]
  1,2-didecanoyl-sn-glycerol + ATP = 1,2-didecanoyl-sn-glycero-3-phosphate + ADP + H(+) [RHEA:43428]
  a 1-O-alkyl-sn-glycerol + ATP = a 1-O-alkyl-sn-glycero-3-phosphate + ADP + H(+) [RHEA:16937]
  1-O-alkyl-2-acyl-sn-glycerol + ATP = 1-O-alkyl-2-acyl-sn-glycero-3-phosphate + ADP + H(+) [RHEA:44072]
  1-O-hexadecyl-2-acetyl-sn-glycerol + ATP = 1-O-hexadecyl-2-acetyl-sn-glycero-3-phosphate + ADP + H(+) [RHEA:41676]
  1-O-hexadecyl-sn-glycerol + ATP = 1-O-hexadecyl-sn-glycero-3-phosphate + ADP + H(+) [RHEA:41672]
  1-O-hexadecyl-2-(5Z,8Z,11Z,14Z-eicosatetraenoyl)-sn-glycerol + ATP = 1-O-hexadecyl-2-(5Z,8Z,11Z,14Z-eicosatetraenoyl)-sn-glycero-3-phosphate + ADP + H(+) [RHEA:40403]
  1-hexadecanoyl-2-(9Z-octadecenoyl)-sn-glycerol + ATP = 1-hexadecanoyl-2-(9Z-octadecenoyl)-sn-glycero-3-phosphate + ADP + H(+) [RHEA:43416]
  1-O-hexadecyl-2-(9Z-octadecenoyl)-sn-glycerol + ATP = 1-O-hexadecyl-2-(9Z-octadecenoyl)-sn-glycero-3-phosphate + ADP + H(+) [RHEA:40407]
  1-hexadecanoyl-2-(5Z,8Z,11Z,14Z-eicosatetraenoyl)-sn-glycerol + ATP = 1-hexadecanoyl-2-(5Z,8Z,11Z,14Z-eicosatetraenoyl)-sn-glycero-3-phosphate + ADP + H(+) [RHEA:40335]
  1,2-di-(5Z,8Z,11Z,14Z)-eicosatetraenoyl-sn-glycerol + ATP = 1,2-di-(5Z,8Z,11Z,14Z)-eicosatetraenoyl-sn-glycero-3-phosphate + ADP + H(+) [RHEA:40351]
  1-eicosanoyl-2-(5Z,8Z,11Z,14Z)-eicosatetraenoyl-sn-glycerol + ATP = 1-eicosanoyl-2-(5Z,8Z,11Z,14Z)-eicosatetraenoyl-sn-glycero-3-phosphate + ADP + H(+) [RHEA:40331]
  1-(9Z-octadecenoyl)-2-hexadecanoyl-sn-glycerol + ATP = 1-(9Z)-octadecenoyl-2-hexadecanoyl-sn-glycero-3-phosphate + ADP + H(+) [RHEA:43420]
  1-octadecanoyl-2-(9Z-octadecenoyl)-sn-glycerol + ATP = 1-octadecanoyl-2-(9Z-octadecenoyl)-sn-glycero-3-phosphate + ADP + H(+) [RHEA:43424]
  1-octadecanoyl-2-(4Z,7Z,10Z,13Z,16Z,19Z-docosahexaenoyl)-sn-glycerol + ATP = 1-octadecanoyl-2-(4Z,7Z,10Z,13Z,16Z,19Z-docosahexaenoyl)-sn-glycero-3-phosphate + ADP + H(+) [RHEA:40359]
  1,2-ditetradecanoyl-sn-glycerol + ATP = 1,2-ditetradecanoyl-sn-glycero-3-phosphate + ADP + H(+) [RHEA:43444]
Member: diacylglycerol kinase (ATP) (EC 2.7.1.107); alkylglycerol kinase (EC 2.7.1.93). Genes: dgkz (A0A8C9SD62)
  1,2-di-(9Z-octadecenoyl)-sn-glycerol + ATP = 1,2-di-(9Z-octadecenoyl)-sn-glycero-3-phosphate + ADP + H(+) [RHEA:40327]
  a 1,2-diacyl-sn-glycerol + ATP = a 1,2-diacyl-sn-glycero-3-phosphate + ADP + H(+) [RHEA:10272]
  1-octadecanoyl-2-(5Z,8Z,11Z,14Z-eicosatetraenoyl)-sn-glycerol + ATP = 1-octadecanoyl-2-(5Z,8Z,11Z,14Z-eicosatetraenoyl)-sn-glycero-3-phosphate + ADP + H(+) [RHEA:40323]
  1,2-didecanoyl-sn-glycerol + ATP = 1,2-didecanoyl-sn-glycero-3-phosphate + ADP + H(+) [RHEA:43428]
  1-O-hexadecyl-sn-glycerol + ATP = 1-O-hexadecyl-sn-glycero-3-phosphate + ADP + H(+) [RHEA:41672]
  a 1-O-alkyl-sn-glycerol + ATP = a 1-O-alkyl-sn-glycero-3-phosphate + ADP + H(+) [RHEA:16937]
  1-O-hexadecyl-2-acetyl-sn-glycerol + ATP = 1-O-hexadecyl-2-acetyl-sn-glycero-3-phosphate + ADP + H(+) [RHEA:41676]
  1-O-alkyl-2-acyl-sn-glycerol + ATP = 1-O-alkyl-2-acyl-sn-glycero-3-phosphate + ADP + H(+) [RHEA:44072]
  1-O-hexadecyl-2-(9Z-octadecenoyl)-sn-glycerol + ATP = 1-O-hexadecyl-2-(9Z-octadecenoyl)-sn-glycero-3-phosphate + ADP + H(+) [RHEA:40407]
  1-O-hexadecyl-2-(5Z,8Z,11Z,14Z-eicosatetraenoyl)-sn-glycerol + ATP = 1-O-hexadecyl-2-(5Z,8Z,11Z,14Z-eicosatetraenoyl)-sn-glycero-3-phosphate + ADP + H(+) [RHEA:40403]
  1-hexadecanoyl-2-(9Z-octadecenoyl)-sn-glycerol + ATP = 1-hexadecanoyl-2-(9Z-octadecenoyl)-sn-glycero-3-phosphate + ADP + H(+) [RHEA:43416]
  1,2-di-(5Z,8Z,11Z,14Z)-eicosatetraenoyl-sn-glycerol + ATP = 1,2-di-(5Z,8Z,11Z,14Z)-eicosatetraenoyl-sn-glycero-3-phosphate + ADP + H(+) [RHEA:40351]
  1-eicosanoyl-2-(5Z,8Z,11Z,14Z)-eicosatetraenoyl-sn-glycerol + ATP = 1-eicosanoyl-2-(5Z,8Z,11Z,14Z)-eicosatetraenoyl-sn-glycero-3-phosphate + ADP + H(+) [RHEA:40331]
  1-hexadecanoyl-2-(5Z,8Z,11Z,14Z-eicosatetraenoyl)-sn-glycerol + ATP = 1-hexadecanoyl-2-(5Z,8Z,11Z,14Z-eicosatetraenoyl)-sn-glycero-3-phosphate + ADP + H(+) [RHEA:40335]
  1,2-ditetradecanoyl-sn-glycerol + ATP = 1,2-ditetradecanoyl-sn-glycero-3-phosphate + ADP + H(+) [RHEA:43444]
  1-(9Z-octadecenoyl)-2-hexadecanoyl-sn-glycerol + ATP = 1-(9Z)-octadecenoyl-2-hexadecanoyl-sn-glycero-3-phosphate + ADP + H(+) [RHEA:43420]
  1-octadecanoyl-2-(4Z,7Z,10Z,13Z,16Z,19Z-docosahexaenoyl)-sn-glycerol + ATP = 1-octadecanoyl-2-(4Z,7Z,10Z,13Z,16Z,19Z-docosahexaenoyl)-sn-glycero-3-phosphate + ADP + H(+) [RHEA:40359]
  1-octadecanoyl-2-(9Z-octadecenoyl)-sn-glycerol + ATP = 1-octadecanoyl-2-(9Z-octadecenoyl)-sn-glycero-3-phosphate + ADP + H(+) [RHEA:43424]
Member: diacylglycerol kinase (ATP) (EC 2.7.1.107); alkylglycerol kinase (EC 2.7.1.93). Genes: dgkz (A0A8C9TL17)
  1,2-di-(9Z-octadecenoyl)-sn-glycerol + ATP = 1,2-di-(9Z-octadecenoyl)-sn-glycero-3-phosphate + ADP + H(+) [RHEA:40327]
  a 1,2-diacyl-sn-glycerol + ATP = a 1,2-diacyl-sn-glycero-3-phosphate + ADP + H(+) [RHEA:10272]
  1-octadecanoyl-2-(5Z,8Z,11Z,14Z-eicosatetraenoyl)-sn-glycerol + ATP = 1-octadecanoyl-2-(5Z,8Z,11Z,14Z-eicosatetraenoyl)-sn-glycero-3-phosphate + ADP + H(+) [RHEA:40323]
  1,2-didecanoyl-sn-glycerol + ATP = 1,2-didecanoyl-sn-glycero-3-phosphate + ADP + H(+) [RHEA:43428]
  1-O-hexadecyl-sn-glycerol + ATP = 1-O-hexadecyl-sn-glycero-3-phosphate + ADP + H(+) [RHEA:41672]
  1-O-hexadecyl-2-acetyl-sn-glycerol + ATP = 1-O-hexadecyl-2-acetyl-sn-glycero-3-phosphate + ADP + H(+) [RHEA:41676]
  a 1-O-alkyl-sn-glycerol + ATP = a 1-O-alkyl-sn-glycero-3-phosphate + ADP + H(+) [RHEA:16937]
  1-O-alkyl-2-acyl-sn-glycerol + ATP = 1-O-alkyl-2-acyl-sn-glycero-3-phosphate + ADP + H(+) [RHEA:44072]
  1-O-hexadecyl-2-(9Z-octadecenoyl)-sn-glycerol + ATP = 1-O-hexadecyl-2-(9Z-octadecenoyl)-sn-glycero-3-phosphate + ADP + H(+) [RHEA:40407]
  1-O-hexadecyl-2-(5Z,8Z,11Z,14Z-eicosatetraenoyl)-sn-glycerol + ATP = 1-O-hexadecyl-2-(5Z,8Z,11Z,14Z-eicosatetraenoyl)-sn-glycero-3-phosphate + ADP + H(+) [RHEA:40403]
  1-hexadecanoyl-2-(9Z-octadecenoyl)-sn-glycerol + ATP = 1-hexadecanoyl-2-(9Z-octadecenoyl)-sn-glycero-3-phosphate + ADP + H(+) [RHEA:43416]
  1,2-di-(5Z,8Z,11Z,14Z)-eicosatetraenoyl-sn-glycerol + ATP = 1,2-di-(5Z,8Z,11Z,14Z)-eicosatetraenoyl-sn-glycero-3-phosphate + ADP + H(+) [RHEA:40351]
  1-hexadecanoyl-2-(5Z,8Z,11Z,14Z-eicosatetraenoyl)-sn-glycerol + ATP = 1-hexadecanoyl-2-(5Z,8Z,11Z,14Z-eicosatetraenoyl)-sn-glycero-3-phosphate + ADP + H(+) [RHEA:40335]
  1-eicosanoyl-2-(5Z,8Z,11Z,14Z)-eicosatetraenoyl-sn-glycerol + ATP = 1-eicosanoyl-2-(5Z,8Z,11Z,14Z)-eicosatetraenoyl-sn-glycero-3-phosphate + ADP + H(+) [RHEA:40331]
  1-(9Z-octadecenoyl)-2-hexadecanoyl-sn-glycerol + ATP = 1-(9Z)-octadecenoyl-2-hexadecanoyl-sn-glycero-3-phosphate + ADP + H(+) [RHEA:43420]
  1,2-ditetradecanoyl-sn-glycerol + ATP = 1,2-ditetradecanoyl-sn-glycero-3-phosphate + ADP + H(+) [RHEA:43444]
  1-octadecanoyl-2-(9Z-octadecenoyl)-sn-glycerol + ATP = 1-octadecanoyl-2-(9Z-octadecenoyl)-sn-glycero-3-phosphate + ADP + H(+) [RHEA:43424]
  1-octadecanoyl-2-(4Z,7Z,10Z,13Z,16Z,19Z-docosahexaenoyl)-sn-glycerol + ATP = 1-octadecanoyl-2-(4Z,7Z,10Z,13Z,16Z,19Z-docosahexaenoyl)-sn-glycero-3-phosphate + ADP + H(+) [RHEA:40359]
Member: diacylglycerol kinase (ATP) (EC 2.7.1.107); alkylglycerol kinase (EC 2.7.1.93). Genes: dgkz (A0A8C9S5T0)
  1,2-di-(9Z-octadecenoyl)-sn-glycerol + ATP = 1,2-di-(9Z-octadecenoyl)-sn-glycero-3-phosphate + ADP + H(+) [RHEA:40327]
  a 1,2-diacyl-sn-glycerol + ATP = a 1,2-diacyl-sn-glycero-3-phosphate + ADP + H(+) [RHEA:10272]
  1-octadecanoyl-2-(5Z,8Z,11Z,14Z-eicosatetraenoyl)-sn-glycerol + ATP = 1-octadecanoyl-2-(5Z,8Z,11Z,14Z-eicosatetraenoyl)-sn-glycero-3-phosphate + ADP + H(+) [RHEA:40323]
  1,2-didecanoyl-sn-glycerol + ATP = 1,2-didecanoyl-sn-glycero-3-phosphate + ADP + H(+) [RHEA:43428]
  1-O-hexadecyl-2-acetyl-sn-glycerol + ATP = 1-O-hexadecyl-2-acetyl-sn-glycero-3-phosphate + ADP + H(+) [RHEA:41676]
  1-O-alkyl-2-acyl-sn-glycerol + ATP = 1-O-alkyl-2-acyl-sn-glycero-3-phosphate + ADP + H(+) [RHEA:44072]
  1-O-hexadecyl-sn-glycerol + ATP = 1-O-hexadecyl-sn-glycero-3-phosphate + ADP + H(+) [RHEA:41672]
  a 1-O-alkyl-sn-glycerol + ATP = a 1-O-alkyl-sn-glycero-3-phosphate + ADP + H(+) [RHEA:16937]
  1-O-hexadecyl-2-(5Z,8Z,11Z,14Z-eicosatetraenoyl)-sn-glycerol + ATP = 1-O-hexadecyl-2-(5Z,8Z,11Z,14Z-eicosatetraenoyl)-sn-glycero-3-phosphate + ADP + H(+) [RHEA:40403]
  1-hexadecanoyl-2-(9Z-octadecenoyl)-sn-glycerol + ATP = 1-hexadecanoyl-2-(9Z-octadecenoyl)-sn-glycero-3-phosphate + ADP + H(+) [RHEA:43416]
  1-O-hexadecyl-2-(9Z-octadecenoyl)-sn-glycerol + ATP = 1-O-hexadecyl-2-(9Z-octadecenoyl)-sn-glycero-3-phosphate + ADP + H(+) [RHEA:40407]
  1-eicosanoyl-2-(5Z,8Z,11Z,14Z)-eicosatetraenoyl-sn-glycerol + ATP = 1-eicosanoyl-2-(5Z,8Z,11Z,14Z)-eicosatetraenoyl-sn-glycero-3-phosphate + ADP + H(+) [RHEA:40331]
  1-hexadecanoyl-2-(5Z,8Z,11Z,14Z-eicosatetraenoyl)-sn-glycerol + ATP = 1-hexadecanoyl-2-(5Z,8Z,11Z,14Z-eicosatetraenoyl)-sn-glycero-3-phosphate + ADP + H(+) [RHEA:40335]
  1,2-di-(5Z,8Z,11Z,14Z)-eicosatetraenoyl-sn-glycerol + ATP = 1,2-di-(5Z,8Z,11Z,14Z)-eicosatetraenoyl-sn-glycero-3-phosphate + ADP + H(+) [RHEA:40351]
  1-octadecanoyl-2-(4Z,7Z,10Z,13Z,16Z,19Z-docosahexaenoyl)-sn-glycerol + ATP = 1-octadecanoyl-2-(4Z,7Z,10Z,13Z,16Z,19Z-docosahexaenoyl)-sn-glycero-3-phosphate + ADP + H(+) [RHEA:40359]
  1,2-ditetradecanoyl-sn-glycerol + ATP = 1,2-ditetradecanoyl-sn-glycero-3-phosphate + ADP + H(+) [RHEA:43444]
  1-octadecanoyl-2-(9Z-octadecenoyl)-sn-glycerol + ATP = 1-octadecanoyl-2-(9Z-octadecenoyl)-sn-glycero-3-phosphate + ADP + H(+) [RHEA:43424]
  1-(9Z-octadecenoyl)-2-hexadecanoyl-sn-glycerol + ATP = 1-(9Z)-octadecenoyl-2-hexadecanoyl-sn-glycero-3-phosphate + ADP + H(+) [RHEA:43420]
Member: diacylglycerol kinase (ATP) (EC 2.7.1.107); alkylglycerol kinase (EC 2.7.1.93). Genes: dgkaa (A0A8C9TCL6)
  1,2-di-(9Z-octadecenoyl)-sn-glycerol + ATP = 1,2-di-(9Z-octadecenoyl)-sn-glycero-3-phosphate + ADP + H(+) [RHEA:40327]
  a 1,2-diacyl-sn-glycerol + ATP = a 1,2-diacyl-sn-glycero-3-phosphate + ADP + H(+) [RHEA:10272]
  1-octadecanoyl-2-(5Z,8Z,11Z,14Z-eicosatetraenoyl)-sn-glycerol + ATP = 1-octadecanoyl-2-(5Z,8Z,11Z,14Z-eicosatetraenoyl)-sn-glycero-3-phosphate + ADP + H(+) [RHEA:40323]
  1,2-didecanoyl-sn-glycerol + ATP = 1,2-didecanoyl-sn-glycero-3-phosphate + ADP + H(+) [RHEA:43428]
  1-O-alkyl-2-acyl-sn-glycerol + ATP = 1-O-alkyl-2-acyl-sn-glycero-3-phosphate + ADP + H(+) [RHEA:44072]
  1-O-hexadecyl-2-acetyl-sn-glycerol + ATP = 1-O-hexadecyl-2-acetyl-sn-glycero-3-phosphate + ADP + H(+) [RHEA:41676]
  a 1-O-alkyl-sn-glycerol + ATP = a 1-O-alkyl-sn-glycero-3-phosphate + ADP + H(+) [RHEA:16937]
  1-O-hexadecyl-sn-glycerol + ATP = 1-O-hexadecyl-sn-glycero-3-phosphate + ADP + H(+) [RHEA:41672]
  1-O-hexadecyl-2-(5Z,8Z,11Z,14Z-eicosatetraenoyl)-sn-glycerol + ATP = 1-O-hexadecyl-2-(5Z,8Z,11Z,14Z-eicosatetraenoyl)-sn-glycero-3-phosphate + ADP + H(+) [RHEA:40403]
  1-hexadecanoyl-2-(9Z-octadecenoyl)-sn-glycerol + ATP = 1-hexadecanoyl-2-(9Z-octadecenoyl)-sn-glycero-3-phosphate + ADP + H(+) [RHEA:43416]
  1-O-hexadecyl-2-(9Z-octadecenoyl)-sn-glycerol + ATP = 1-O-hexadecyl-2-(9Z-octadecenoyl)-sn-glycero-3-phosphate + ADP + H(+) [RHEA:40407]
  1,2-dihexadecanoyl-sn-glycerol + ATP = 1,2-dihexadecanoyl-sn-glycero-3-phosphate + ADP + H(+) [RHEA:63324]
  2-(9Z-octadecenoyl)-glycerol + ATP = 2-(9Z-octadecenoyl)-sn-glycero-3-phosphate + ADP + H(+) [RHEA:63328]
Member: diacylglycerol kinase (ATP) (EC 2.7.1.107). Genes: dgke (A0A8C9TY35)
  1,2-di-(9Z-octadecenoyl)-sn-glycerol + ATP = 1,2-di-(9Z-octadecenoyl)-sn-glycero-3-phosphate + ADP + H(+) [RHEA:40327]
  a 1,2-diacyl-sn-glycerol + ATP = a 1,2-diacyl-sn-glycero-3-phosphate + ADP + H(+) [RHEA:10272]
  1-octadecanoyl-2-(9Z,12Z)-octadecadienoyl-sn-glycerol + ATP = 1-octadecanoyl-2-(9Z,12Z-octadecadienoyl)-sn-glycero-3-phosphate + ADP + H(+) [RHEA:40339]
  1-hexadecanoyl-2-(5Z,8Z,11Z,14Z-eicosatetraenoyl)-sn-glycerol + ATP = 1-hexadecanoyl-2-(5Z,8Z,11Z,14Z-eicosatetraenoyl)-sn-glycero-3-phosphate + ADP + H(+) [RHEA:40335]
  1,2-di-(5Z,8Z,11Z,14Z)-eicosatetraenoyl-sn-glycerol + ATP = 1,2-di-(5Z,8Z,11Z,14Z)-eicosatetraenoyl-sn-glycero-3-phosphate + ADP + H(+) [RHEA:40351]
  1-eicosanoyl-2-(5Z,8Z,11Z,14Z)-eicosatetraenoyl-sn-glycerol + ATP = 1-eicosanoyl-2-(5Z,8Z,11Z,14Z)-eicosatetraenoyl-sn-glycero-3-phosphate + ADP + H(+) [RHEA:40331]
  1,2-di-(9Z,12Z-octadecadienoyl)-sn-glycerol + ATP = 1,2-di-(9Z,12Z-octadecadienoyl)-sn-glycero-3-phosphate + ADP + H(+) [RHEA:40355]
Member: diacylglycerol kinase (ATP) (EC 2.7.1.107); acylglycerol kinase (EC 2.7.1.94); ceramide kinase (EC 2.7.1.138). Genes: agk (A0A8C9W9X1)
  1,2-di-(9Z-octadecenoyl)-sn-glycerol + ATP = 1,2-di-(9Z-octadecenoyl)-sn-glycero-3-phosphate + ADP + H(+) [RHEA:40327]
  a 1,2-diacyl-sn-glycerol + ATP = a 1,2-diacyl-sn-glycero-3-phosphate + ADP + H(+) [RHEA:10272]
  1-(9Z-octadecenoyl)-sn-glycerol + ATP = 1-(9Z-octadecenoyl)-sn-glycero-3-phosphate + ADP + H(+) [RHEA:41079]
  a monoacylglycerol + ATP = a monoacyl-sn-glycero-3-phosphate + ADP + H(+) [RHEA:19293]
  a 2-acylglycerol + ATP = a 2-acyl-sn-glycerol 3-phosphate + ADP + H(+) [RHEA:39847]
  a 1-acyl-sn-glycerol + ATP = a 1-acyl-sn-glycero-3-phosphate + ADP + H(+) [RHEA:33747]
  1-(5Z,8Z,11Z,14Z-eicosatetraenoyl)-sn-glycerol + ATP = 1-(5Z,8Z,11Z,14Z-eicosatetraenoyl)-sn-glycero-3-phosphate + ADP + H(+) [RHEA:43328]
  an N-acylsphing-4-enine + ATP = an N-acylsphing-4-enine 1-phosphate + ADP + H(+) [RHEA:17929]
  1-hexadecanoyl-sn-glycerol + ATP = 1-hexadecanoyl-sn-glycero-3-phosphate + ADP + H(+) [RHEA:43308]
  N-(hexanoyl)sphing-4-enine + ATP = N-hexanoylsphing-4-enine 1-phosphate + ADP + H(+) [RHEA:43312]
  2-(5Z,8Z,11Z,14Z-eicosatetraenoyl)-glycerol + ATP = 2-(5Z,8Z,11Z,14Z-eicosatetraenoyl)-sn-glycero-3-phosphate + ADP + H(+) [RHEA:43316]
Member: diacylglycerol O-acyltransferase (EC 2.3.1.20); retinol O-fatty-acyltransferase (EC 2.3.1.76). Genes: LOC108940649 (A0A8C9VXS1)
  1-O-(9Z-octadecyl)-3-(9Z-octadecenoyl)-glycerol + (9Z)-octadecenoyl-CoA = 1-O-(9Z-octadecenyl)-2,3-di-(9Z-octadecenoyl)glycerol + CoA [RHEA:55344]
  all-trans-retinol + hexadecanoyl-CoA = all-trans-retinyl hexadecanoate + CoA [RHEA:38175]
  1-octadecanoyl-2-(5Z,8Z,11Z,14Z-eicosatetraenoyl)-sn-glycerol + (9Z)-octadecenoyl-CoA = 1-octadecanoyl-2-(5Z,8Z,11Z,14Z)-eicosatetraenoyl-3-(9Z)-octadecenoyl-sn-glycerol + CoA [RHEA:38307]
  2,3-di-(9Z)-octadecenoyl-sn-glycerol + (9Z)-octadecenoyl-CoA = 1,2,3-tri-(9Z-octadecenoyl)-glycerol + CoA [RHEA:38439]
  1,3-di-(9Z-octadecenoyl)-glycerol + (9Z)-octadecenoyl-CoA = 1,2,3-tri-(9Z-octadecenoyl)-glycerol + CoA [RHEA:38435]
  hexadecane-1,2-diol + 2 hexadecanoyl-CoA = 1,2-O,O-dihexadecanoyl-1,2-hexadecanediol + 2 CoA [RHEA:38211]
  13-cis-retinol + hexadecanoyl-CoA = 13-cis-retinyl hexadecanoate + CoA [RHEA:55296]
  1,2-di-(9Z-octadecenoyl)-sn-glycerol + hexadecanoyl-CoA = 1,2-di-(9Z)-octadecenoyl-3-hexadecanoyl-sn-glycerol + CoA [RHEA:38163]
  1,2-di-(9Z-octadecenoyl)-glycerol + (9Z)-octadecenoate + H(+) = 1,2,3-tri-(9Z-octadecenoyl)-glycerol + H2O [RHEA:38379]
  2-(9Z-octadecenoyl)-glycerol + hexadecanoyl-CoA = 1-hexadecanoyl-2-(9Z-octadecenoyl)-sn-glycerol + CoA [RHEA:38071]
  an acyl-CoA + a 1,2-diacyl-sn-glycerol = a triacyl-sn-glycerol + CoA [RHEA:10868]
  hexadecan-1-ol + hexadecanoyl-CoA = hexadecyl hexadecanoate + CoA [RHEA:38167]
  2-(9Z-octadecenoyl)-glycerol + (9Z)-octadecenoyl-CoA = 1,2-di-(9Z-octadecenoyl)-sn-glycerol + CoA [RHEA:37911]
  1-(9Z-octadecenoyl)-glycerol + (9Z)-octadecenoyl-CoA = 1,2-di-(9Z-octadecenoyl)-glycerol + CoA [RHEA:37915]
  all-trans-retinol + an acyl-CoA = an all-trans-retinyl ester + CoA [RHEA:11488]
  hexadecane-1,2-diol + hexadecanoyl-CoA = 2-hydroxyhexadecyl hexadecanoate + CoA [RHEA:38171]
  1-O-(9Z-octadecenyl)-glycerol + (9Z)-octadecenoyl-CoA = 1-O-(9Z-octadecyl)-3-(9Z-octadecenoyl)-glycerol + CoA [RHEA:55340]
  1,2-di-(9Z-octadecenoyl)-sn-glycerol + (9Z)-octadecenoyl-CoA = 1,2,3-tri-(9Z-octadecenoyl)-glycerol + CoA [RHEA:38219]

Pathway: glycerolipid metabolism (lipid metabolism) in Scleropages formosus. (part 3 of 3)
